Protoporphyrin-IX biosynthesis in Puccinia sorghi

Class: Porphyrin-containing compound metabolism. Proteins placed by automatic annotation (unreviewed entries).

Sub-pathway: 5-aminolevulinate from glycine
Step 1 of 1: 5-aminolevulinate synthase (EC 2.3.1.37). Genes: VP01_1947g4 (A0A0L6VC96)
  succinyl-CoA + glycine + H(+) = 5-aminolevulinate + CO2 + CoA [RHEA:12921]

Sub-pathway: coproporphyrinogen-III from 5-aminolevulinate
Step 1 of 4: porphobilinogen synthase (EC 4.2.1.24). Genes: VP01_366g4 (A0A0L6UUI3)
  2 5-aminolevulinate = porphobilinogen + 2 H2O + H(+) [RHEA:24064]
Step 2 of 4: hydroxymethylbilane synthase (EC 2.5.1.61). Genes: hemC (VP01_2373g7, A0A0L6V6Z4)
  4 porphobilinogen + H2O = hydroxymethylbilane + 4 NH4(+) [RHEA:13185]
Step 4 of 4: uroporphyrinogen decarboxylase (EC 4.1.1.37). Genes: hemE (VP01_427g5, A0A0L6UQ87)
  uroporphyrinogen III + 4 H(+) = coproporphyrinogen III + 4 CO2 [RHEA:19865]
  uroporphyrinogen I + 4 H(+) = coproporphyrinogen I + 4 CO2 [RHEA:31239]

Sub-pathway: protoporphyrin-IX from protoporphyrinogen-IX
Step 1 of 1: protoporphyrinogen oxidase (EC 1.3.3.4). Genes: hemG (VP01_473g9, A0A0L6UNQ3)
  protoporphyrinogen IX + 3 O2 = protoporphyrin IX + 3 H2O2 [RHEA:25576]

Not placed at a step:
Other members. Genes: VP01_230g7 (A0A0L6V7W1), VP01_14g3 (A0A0L6VJ59)
